Target: PPIL3
Organism: Homo sapiens
Evidence: text mining, prediction, high-throughput screens or automatic expansion of pathway diagrams; not curated as such by hand
Identifier: Q9H2H8
Protein name: Peptidyl-prolyl cis-trans isomerase-like 3

Text-mined or predicted regulation:
- Transcription factors without a cited paper, each regulates transcription of PPIL3: ADNP [ReMap, DoRothEA confidence D]; CEBPA, E2F4, ESR1, GATA2, MITF, STAT1 [PAZAR, DoRothEA confidence D]; ETS1 [JASPAR, PAZAR, DoRothEA confidence C]; GABPA [ENCODE-proximal]